Tetrahydrofolate interconversion in Georgenia soli

Class: One-carbon metabolism. Proteins placed by automatic annotation (unreviewed entries).

Member: glycine hydroxymethyltransferase (EC 2.1.2.1). Genes: glyA (ATJ97_2638, A0A2A9EM00), glyA (ATJ97_3074, A0A2A9ENJ6)
  (6R)-5,10-methylene-5,6,7,8-tetrahydrofolate + glycine + H2O = (6S)-5,6,7,8-tetrahydrofolate + L-serine [RHEA:15481]
Member: methylenetetrahydrofolate reductase (NADH) (EC 1.5.1.54); methylenetetrahydrofolate reductase [NAD(P)H] (EC 1.5.1.20). Genes: ATJ97_2134 (A0A2A9ELE6), ATJ97_2522 (A0A2A9EP20)
  (6S)-5-methyl-5,6,7,8-tetrahydrofolate + NAD(+) = (6R)-5,10-methylene-5,6,7,8-tetrahydrofolate + NADH + H(+) [RHEA:19821]
Member: methylenetetrahydrofolate dehydrogenase (NADP(+)) (EC 1.5.1.5); methenyltetrahydrofolate cyclohydrolase (EC 3.5.4.9). Genes: folD (ATJ97_3075, A0A2A9EQL4)
  (6R)-5,10-methylene-5,6,7,8-tetrahydrofolate + NADP(+) = (6R)-5,10-methenyltetrahydrofolate + NADPH [RHEA:22812]
  (6R)-5,10-methenyltetrahydrofolate + H2O = (6R)-10-formyltetrahydrofolate + H(+) [RHEA:23700]
